Menaquinone biosynthesis in Notoacmeibacter marinus

Class: Quinol/quinone metabolism. Proteins placed by automatic annotation (unreviewed entries).

Sub-pathway: menaquinol from 1,4-dihydroxy-2-naphthoate
Step 2 of 2: demethylmenaquinone methyltransferase (EC 2.1.1.163); 2-methoxy-6-polyprenyl-1,4-benzoquinol methylase (EC 2.1.1.201). Genes: ubiE (B7H23_03455, A0A231V416)
  a 2-demethylmenaquinol + S-adenosyl-L-methionine = a menaquinol + S-adenosyl-L-homocysteine + H(+) [RHEA:42640]
  a 2-methoxy-6-(all-trans-polyprenyl)benzene-1,4-diol + S-adenosyl-L-methionine = a 5-methoxy-2-methyl-3-(all-trans-polyprenyl)benzene-1,4-diol + S-adenosyl-L-homocysteine + H(+) [RHEA:28286]
